Lipoprotein biosynthesis (N-acyl transfer) in Streptomyces wuyuanensis

Class: Protein modification. Proteins placed by automatic annotation (unreviewed entries).

Member: apolipoprotein N-acyltransferase (EC 2.3.1.269). Genes: lnt (SAMN05444921_10845, A0A1G9T5L0), lnt (SAMN05444921_108223, A0A1G9TDX1)
  N-terminal S-1,2-diacyl-sn-glyceryl-L-cysteinyl-[lipoprotein] + a glycerophospholipid = N-acyl-S-1,2-diacyl-sn-glyceryl-L-cysteinyl-[lipoprotein] + a 2-acyl-sn-glycero-3-phospholipid + H(+) [RHEA:48228]
